A KEGG organism pathway
Organism: Citricoccus muralis (Prokaryotes > Bacteria > Actinomycetota > Citricoccus)
The steps and any description are KEGG's general ones. This genome's genes are matched to them by orthology.

Reactions
- 1-Hydroxymethylnaphthalene => 1-Naphthaldehyde. 1-Hydroxymethylnaphthalene + NAD+ <=> 1-Naphthaldehyde + NADH + H+ (R06917, EC 1.1.1.1). Catalysed by S-(hydroxymethyl)glutathione dehydrogenase / alcohol dehydrogenase: P8192_03690; alcohol dehydrogenase, propanol-preferring: adhP (P8192_13605).
- (2-Naphthyl)methanol => 2-Naphthaldehyde. (2-Naphthyl)methanol + NAD+ <=> 2-Naphthaldehyde + NADH + H+ (R06927, EC 1.1.1.1). Catalysed by S-(hydroxymethyl)glutathione dehydrogenase / alcohol dehydrogenase: P8192_03690; alcohol dehydrogenase, propanol-preferring: adhP.

The pathway described above: Naphthalene degradation - Citricoccus muralis
KEGG pathway cmua00626
Class: Metabolism > Xenobiotics biodegradation and metabolism
